Pyridoxal 5'-phosphate biosynthesis in Streptomyces pluripotens

Class: Cofactor biosynthesis. Proteins placed by automatic annotation (unreviewed entries).

Member: pyridoxal 5'-phosphate synthase (glutamine hydrolyzing) (EC 4.3.3.6). Genes: pdxS (LK07_05400, A0A221NVI9)
  aldehydo-D-ribose 5-phosphate + D-glyceraldehyde 3-phosphate + L-glutamine = pyridoxal 5'-phosphate + L-glutamate + phosphate + 3 H2O + H(+) [RHEA:31507]
Member: pyridoxal 5'-phosphate synthase (glutamine hydrolyzing) (EC 4.3.3.6); glutaminase (EC 3.5.1.2). Genes: pdxT (LK07_05395, A0A221NUD7)
  aldehydo-D-ribose 5-phosphate + D-glyceraldehyde 3-phosphate + L-glutamine = pyridoxal 5'-phosphate + L-glutamate + phosphate + 3 H2O + H(+) [RHEA:31507]
  L-glutamine + H2O = L-glutamate + NH4(+) [RHEA:15889]
